Organism: Achromobacter insuavis. Proteins placed by automatic annotation (unreviewed entries).

Member: cysteine desulfurase (EC 2.8.1.7). Genes: iscS (LMG26845_01287, A0A6J4ZMS8)
  (sulfur carrier)-H + L-cysteine = (sulfur carrier)-SH + L-alanine [RHEA:43892]

Pathway: iron-sulfur cluster biosynthesis (cofactor biosynthesis) in Achromobacter insuavis.
